Cyanoamino acid metabolism - Priestia koreensis
KEGG pathway pks00460
Organism: Priestia koreensis (Prokaryotes > Bacteria > Bacilli > Priestia)
Projected from a reference pathway through KEGG orthologs, so not all of it need apply to this organism.
Class: Metabolism > Metabolism of other amino acids

Reactions
- L-Asparagine => L-Aspartate. L-Asparagine + H2O <=> L-Aspartate + Ammonia (R00485, EC 3.5.1.1). Catalysed by L-asparaginase: IE339_18030.
- 3-Cyano-L-alanine => gamma-Glutamyl-beta-cyanoalanine. 3-Cyano-L-alanine + L-Glutamate <=> gamma-Glutamyl-beta-cyanoalanine + H2O (R03970, EC 2.3.2.2). Catalysed by gamma-glutamyltranspeptidase / glutathione hydrolase: IE339_12475.
- 3-Aminopropiononitrile => gamma-Glutamyl-beta-aminopropiononitrile. 3-Aminopropiononitrile + L-Glutamate <=> gamma-Glutamyl-beta-aminopropiononitrile + H2O (R03971, EC 2.3.2.2). Catalysed by gamma-glutamyltranspeptidase / glutathione hydrolase: IE339_12475.
- Dhurrin => (S)-4-Hydroxymandelonitrile. Dhurrin + H2O <=> (S)-4-Hydroxymandelonitrile + beta-D-Glucose (R10035, EC 3.2.1.21). Catalysed by beta-glucosidase: IE339_01825.
- Glycine <=> L-Serine. 5,10-Methylenetetrahydrofolate + Glycine + H2O <=> Tetrahydrofolate + L-Serine (R00945, EC 2.1.2.1). Catalysed by glycine hydroxymethyltransferase: IE339_22790.
- Prunasin => Mandelonitrile. Prunasin + H2O <=> Mandelonitrile + D-Glucose (R02558, EC 3.2.1.21). Catalysed by beta-glucosidase: IE339_01825.
- Amygdalin => Prunasin. Prunasin + D-Glucose <=> Amygdalin + H2O (R02985, EC 3.2.1.21). Catalysed by beta-glucosidase: IE339_01825.
- Lotaustralin => (2R)-2-Hydroxy-2-methylbutanenitrile. Lotaustralin + H2O <=> (2R)-2-Hydroxy-2-methylbutanenitrile + beta-D-Glucose (R10039, EC 3.2.1.21). Catalysed by beta-glucosidase: IE339_01825.
- Linamarin => Acetone cyanohydrin. Linamarin + H2O <=> Acetone cyanohydrin + beta-D-Glucose (R10040, EC 3.2.1.21). Catalysed by beta-glucosidase: IE339_01825.
